Organism: Mus musculus
Source: Rat Genome Database disease ontology annotations
Evidence codes: ISO sequence orthology

Genes annotated directly (1):
- Mtr (5-methyltetrahydrofolate-homocysteine methyltransferase): ISO from ClinVar PMID:10323741; ISO from ClinVar PMID:12068375

Disease: homocystinuria-megaloblastic anemia cblG type
An amino acid metabolic disorder characterized by failure of cells to incorporate methyltetrahydrofolate into methionine, impaired methionine synthase activity in the presence of a reducing agent, and somewhat variable features that include delayed psychomotor development, hypotonia, megaloblastic anemia, homocystinuria, and hypomethioninemia that has material basis in homozygous or compound heterozygous mutation in MTR on chromosome 1q43.
Identifier: DOID:0112256
Synonyms: Arakawa's syndrome 2; Arakawa's syndrome II; Arakawa syndrome 2; HMAG; homocystinuria-megaloblastic anemia, cblG complementation type; HOMOCYSTINURIA-MEGALOBLASTIC ANEMIA, cblG TYPE
Parent terms: is a autosomal recessive disease; is a Homocystinuria-Megaloblastic Anemia
